# RSRC1
Organism: Homo sapiens

Predicted complexes listed under this subunit:
1. RSRC1, CWC25 [hu.MAP3]
2. HDAC11, RSRC1, CWC25 [hu.MAP3]
3. SCYL3, HDAC11, RSRC1 [hu.MAP3]